Target: B4galnt2
Organism: Mus musculus (translated from human by orthology)
Identifier: Q09199
Protein name: Beta-1,4 N-acetylgalactosaminyltransferase 2

Regulation collected from pathway and interaction resources:
Transcription factors without a cited paper, each regulates transcription of B4galnt2: Esr1 [PAZAR, RegNetwork, TRED, DoRothEA confidence A]